# D-Amino acid metabolism - Cinclus cinclus (white-throated dipper)
KEGG pathway ccic00470
Organism: Cinclus cinclus (white-throated dipper) (Eukaryotes > Animals > Birds > Passeriformes)
Derived from the reference map by orthology, which does not show that the pathway is active here.
Only part of this genome's gene assignments is listed here.
Class: Metabolism > Metabolism of other amino acids

## Reactions
cis-4-Hydroxy-D-proline => 1-Pyrroline-4-hydroxy-2-carboxylate. cis-4-Hydroxy-D-proline + Oxygen <=> 1-Pyrroline-4-hydroxy-2-carboxylate + Hydrogen peroxide (R04221, EC 1.4.3.3). Catalysed by D-amino-acid oxidase: DAO (134051022).
D-Ornithine => 5-Amino-2-oxopentanoic acid. D-Ornithine + H2O + Oxygen <=> 5-Amino-2-oxopentanoic acid + Ammonia + Hydrogen peroxide (R02457, EC 1.4.3.3). Catalysed by D-amino-acid oxidase: DAO.
D-Arginine => 5-Guanidino-2-oxopentanoate. D-Arginine + H2O + Oxygen <=> 5-Guanidino-2-oxopentanoate + Ammonia + Hydrogen peroxide (R02923, EC 1.4.3.3). Catalysed by D-amino-acid oxidase: DAO.
D-Aspartate => Oxaloacetate. D-Aspartate + H2O + Oxygen <=> Oxaloacetate + Ammonia + Hydrogen peroxide (R00359, EC 1.4.3.1). Catalysed by D-aspartate oxidase: DDO (134041769).
D-Glutamine => D-Glutamate. D-Glutamine + H2O <=> D-Glutamate + Ammonia (R01579, EC 3.5.1.2). Catalysed by glutaminase: GLS (134052265).
D-Glutamate => 5-Oxo-D-proline. D-Glutamate <=> 5-Oxo-D-proline + H2O (R01583, EC 4.2.1.48). Catalysed by D-glutamate cyclase: DGLUCY (134044954).
L-Serine <=> D-Serine (R00589, EC 5.1.1.18). Catalysed by serine racemase: SRR (134052652).
D-Serine <=> Pyruvate. D-Serine <=> Pyruvate + Ammonia (R00221, EC 4.3.1.18). Catalysed by D-serine ammonia-lyase: 134044081.
D-Proline => 1-Pyrroline-2-carboxylate. D-Proline + Oxygen <=> 1-Pyrroline-2-carboxylate + Hydrogen peroxide (R02894, EC 1.4.3.3). Catalysed by D-amino-acid oxidase: DAO.
